# RNA polymerase - Paenibacillus cellulosilyticus
KEGG pathway pcel03020
Organism: Paenibacillus cellulosilyticus (Prokaryotes > Bacteria > Bacilli > Paenibacillus)
Projected from a reference pathway through KEGG orthologs, so not all of it need apply to this organism.
Class: Genetic Information Processing > Transcription

Genes
* rpoB (HUB94_26455): DNA-directed RNA polymerase subunit beta [K03043; EC 2.7.7.6]
* rpoC (HUB94_26450): DNA-directed RNA polymerase subunit beta' [K03046; EC 2.7.7.6]
* HUB94_26260: DNA-directed RNA polymerase subunit alpha [K03040; EC 2.7.7.6]
* HUB94_00625: DNA-directed RNA polymerase subunit omega [K03060; EC 2.7.7.6]
* HUB94_03480: DNA-directed RNA polymerase subunit delta [K03048]
